EMBL GEMs Chryseobacterium hispalense DSM 25574: Citric Acid Cycle
Organism: Chryseobacterium hispalense DSM 25574
12 reactions and 15 genes.
The model file names no subsystems; reactions are grouped by the subsystem or pathway that their identifiers have in BiGG, VMH, KEGG or MetaCyc, so a group may be only a fragment of its pathway.

1. Oxoglutarate dehydrogenase (dihydrolipoamide S-succinyltransferase) (AKGDb), EC 2.3.1.61
   CoA + S Succinyldihydrolipoamide → Succinyl-CoA + Dihydrolipoamide  (cytosol)
   Genes: WP_029293499.1 or WP_029293509.1

2. Succinyl-CoA synthetase (ADP-forming) (SUCOAS), EC 6.2.1.5
   ATP + CoA + Succinate ⇌ ADP + Phosphate + Succinyl-CoA  (cytosol)
   Genes: WP_029294782.1 and WP_029295812.1

3. Fumarase (FUM), EC 4.2.1.2
   Fumarate + H2O ⇌ L-Malate  (cytosol)
   Genes: WP_029296267.1 or WP_029296269.1

4. Malate dehydrogenase (MDH), EC 1.1.1.37
   L-Malate + NAD+ ⇌ H+ + NADH + Oxaloacetate  (cytosol)
   Genes: WP_029294870.1

5. Citrate synthase (CS), EC 2.3.3.3
   Acetyl-CoA + H2O + Oxaloacetate → Citrate + CoA + H+  (cytosol)
   Genes: WP_029297724.1

6. Aconitase (ACONT), EC 4.2.1.3
   Citrate ⇌ Isocitrate  (cytosol)
   Genes: WP_029296405.1

7. Isocitrate dehydrogenase (NADP) (ICDHyr), EC 1.1.1.42
   Isocitrate + NADP+ ⇌ 2-Oxoglutarate + CO2 + NADPH  (cytosol)
   Genes: WP_029294238.1

8. 2-Oxogluterate dehydrogenase (AKGDH), EC 2.3.1.61
   2-Oxoglutarate + CoA + NAD+ → CO2 + NADH + Succinyl-CoA  (cytosol)
   Genes: WP_029293509.1 and WP_029293510.1 and WP_029293549.1

9. 2 oxoglutarate decarboxylase (OXGDC), EC 4.1.1.71
   2-Oxoglutarate + H+ → CO2 + Succinic semialdehyde  (cytosol)
   Genes: WP_029298276.1

10. Malate dehydrogenase (ubiquinone 8 as acceptor) (MDH2)
   L-Malate + Ubiquinone-8 → Oxaloacetate + Ubiquinol-8  (cytosol)
   Genes: WP_029298515.1

11. Malate dehydrogenase (menaquinone 8 as acceptor) (MDH3)
   L-Malate + Menaquinone 8 → Menaquinol 8 + Oxaloacetate  (cytosol)
   Genes: WP_029298515.1

12. Succinate dehydrogenase (SUCD1), EC 1.3.5.1
   FADH2 + Fumarate → FAD + Succinate  (cytosol)
   Genes: WP_029297407.1

Genes: WP_029296405.1, WP_029293499.1, WP_029293509.1, WP_029293510.1, WP_029293549.1, WP_029297724.1, WP_029296267.1, WP_029296269.1, WP_029294238.1, WP_029294870.1, WP_029298515.1, WP_029298276.1, WP_029297407.1, WP_029294782.1, WP_029295812.1